L-glutamate degradation via mesaconate pathway in Clostridium tagluense

Class: Amino-acid degradation. Proteins placed by automatic annotation (unreviewed entries).

Sub-pathway: acetate and pyruvate from L-glutamate
Step 1 of 4: methylaspartate mutase (EC 5.4.99.1). Genes: glmS_1 (Ctaglu_28950, A0A401UP10), glmE (Ctaglu_28970, A0A401UP15)
  (2S,3S)-3-methyl-L-aspartate = L-glutamate [RHEA:12857]
Step 2 of 4: methylaspartate ammonia-lyase (EC 4.3.1.2). Genes: Ctaglu_28980 (A0A401UP11)
  (2S,3S)-3-methyl-L-aspartate = mesaconate + NH4(+) [RHEA:12829]
